Polypeptide chain elongation in Pseudooceanicola algae

Class: Protein biosynthesis. Proteins placed by automatic annotation (unreviewed entries).

Other members. Genes: efp (PSAL_002190, A0A418SJ06)
